A KEGG organism pathway
Organism: Micrococcus sp. KBS0714 (Prokaryotes > Bacteria > Actinomycetota > Micrococcus)
Genes are placed on KEGG's reference pathway by orthology. The organism may not use every step.

Reactions
2,5-Dichloro-carboxymethylenebut-2-en-4-olide => 2,5-Dichloro-4-oxohex-2-enedioate. 2,5-Dichloro-carboxymethylenebut-2-en-4-olide + H2O <=> 2,5-Dichloro-4-oxohex-2-enedioate (R06835, EC 3.1.1.45). Catalysed by carboxymethylenebutenolidase: B1A86_00000190.
cis-2-Chloro-4-carboxymethylenebut-2-en-1,4-olide => 2-Chloromaleylacetate. cis-2-Chloro-4-carboxymethylenebut-2-en-1,4-olide + H2O <=> 2-Chloromaleylacetate (R05511, EC 3.1.1.45). Catalysed by carboxymethylenebutenolidase: B1A86_00000190.
trans-4-Carboxymethylenebut-2-en-4-olide => 2-Maleylacetate. trans-4-Carboxymethylenebut-2-en-4-olide + H2O <=> 2-Maleylacetate (R06838, EC 3.1.1.45). Catalysed by carboxymethylenebutenolidase: B1A86_00000190.
cis-4-Carboxymethylenebut-2-en-4-olide => 2-Maleylacetate. cis-4-Carboxymethylenebut-2-en-4-olide + H2O <=> 2-Maleylacetate (R03893, EC 3.1.1.45). Catalysed by carboxymethylenebutenolidase: B1A86_00000190.
Protoanemonin => cis-Acetylacrylate. Protoanemonin + H2O <=> cis-Acetylacrylate (R05510, EC 3.1.1.45). Catalysed by carboxymethylenebutenolidase: B1A86_00000190.
2,3,5-Trichlorodienelactone => 2,3,5-Trichloromaleylacetate. 2,3,5-Trichlorodienelactone + H2O <=> 2,3,5-Trichloromaleylacetate (R09136, EC 3.1.1.45). Catalysed by carboxymethylenebutenolidase: B1A86_00000190.

This pathway is Chlorocyclohexane and chlorobenzene degradation - Micrococcus sp. KBS0714.
KEGG pathway mick00361
Class: Metabolism > Xenobiotics biodegradation and metabolism
